Organism: Canis lupus familiaris

Ligands in cell-cell communication lists:
CADM1: listed by ConnectomeDB2025; inferred from the human pair; PMID 15811952, 30131958

Receptor: CRTAM